EMBL GEMs Haematospirillum jordaniae H5569: Transport, Inner Membrane
Organism: Haematospirillum jordaniae H5569
99 reactions and 41 genes.
The model file names no subsystems; reactions are grouped by the subsystem or pathway that their identifiers have in BiGG, VMH, KEGG or MetaCyc, so a group may be only a fragment of its pathway.

reaction | equation | compartment | EC | gene rule | PMID
3OXOADPt_pp: 3OXOADPt LPAREN pp RPAREN | H+ [periplasm] + 3-Oxoadipate [periplasm] <-> H+ [cytosol] + 3-Oxoadipate [cytosol] | several | - | - | -
4HOXPACt2pp: 4 hydroxyphenylacetate transport in via proton symport periplasm | H+ [periplasm] + 4-Hydroxyphenylacetate [periplasm] -> H+ [cytosol] + 4-Hydroxyphenylacetate [cytosol] | several | - | - | -
4HTHRtrpp: 4-hydroxy-L-threonine transport | H+ [periplasm] + 4-Hydroxy-L-threonine [periplasm] <-> 4-Hydroxy-L-threonine [cytosol] + H+ [cytosol] | several | - | - | -
ACt4pp: Na+/Acetate symport (periplasm) | Acetate [periplasm] + Sodium [periplasm] <-> Acetate [cytosol] + Sodium [cytosol] | several | - | AY555_RS05030 | -
ASPabcpp: L-aspartate transport via ABC system (periplasm) | ATP [cytosol] + H2O [cytosol] + L-Aspartate [periplasm] -> ADP [cytosol] + L-Aspartate [cytosol] + H+ [cytosol] + Phosphate [cytosol] | several | 3.6.3.21 | AY555_RS06680 and AY555_RS06690 and AY555_RS06695 and AY555_RS06685 | -
ASPt2_3pp: L-asparate transport via proton symport (3 H) (periplasm) | L-Aspartate [periplasm] + 3 H+ [periplasm] -> L-Aspartate [cytosol] + 3 H+ [cytosol] | several | - | WP_066136791.1 | -
ASPt2pp: L-aspartate transport in via proton symport (periplasm) | L-Aspartate [periplasm] + H+ [periplasm] -> L-Aspartate [cytosol] + H+ [cytosol] | several | - | AY555_RS06375 | -
CA2abcpp: Calcium transport via ABC system (periplasm) | ATP [cytosol] + H2O [cytosol] + Calcium [periplasm] -> ADP [cytosol] + Calcium [cytosol] + H+ [cytosol] + Phosphate [cytosol] | several | 3.6.3.8 | - | -
CGLYabcpp: L-Cysteinylglycine (Cys-Gly) transport via ABC system (periplasm) | ATP [cytosol] + H2O [cytosol] + Cys-Gly [periplasm] -> ADP [cytosol] + Cys-Gly [cytosol] + H+ [cytosol] + Phosphate [cytosol] | several | - | - | -
CHLt2pp: Choline transport via proton symport (periplasm) | Choline [periplasm] + H+ [periplasm] -> Choline [cytosol] + H+ [cytosol] | several | - | AY555_RS10370 | -
CO2tpp: CO2 transporter via diffusion (periplasm) | CO2 [periplasm] <-> CO2 [cytosol] | several | - | none (spontaneous) | -
CRNabcpp: L-carnitine transport via ABC system (periplasm) | ATP [cytosol] + H2O [cytosol] + L-Carnitine [periplasm] -> ADP [cytosol] + L-Carnitine [cytosol] + H+ [cytosol] + Phosphate [cytosol] | several | - | - | -
CRNt2rpp: L-carnitine outward transport (H+ antiport) | L-Carnitine [periplasm] + H+ [periplasm] <-> L-Carnitine [cytosol] + H+ [cytosol] | several | - | WP_066136571.1 | -
CRNDabcpp: D-carnitine transport via ABC system (periplasm) | ATP [cytosol] + H2O [cytosol] + D-Carnitine [periplasm] -> ADP [cytosol] + D-Carnitine [cytosol] + H+ [cytosol] + Phosphate [cytosol] | several | - | - | -
CRNDt2rpp: D-carnitine outward transport (H+ antiport) | D-Carnitine [periplasm] + H+ [periplasm] <-> D-Carnitine [cytosol] + H+ [cytosol] | several | - | WP_066136571.1 | -
CTBTabcpp: Crotonobetaine transport via ABC system (periplasm) | ATP [cytosol] + H2O [cytosol] + Crotonobetaine [periplasm] -> ADP [cytosol] + Crotonobetaine [cytosol] + H+ [cytosol] + Phosphate [cytosol] | several | - | - | -
CTBTt2rpp: Cronobetaine outward transport (H+ antiport) | Crotonobetaine [periplasm] + H+ [periplasm] <-> Crotonobetaine [cytosol] + H+ [cytosol] | several | - | WP_066136571.1 | -
DALAt2pp: D-alanine transport in via proton symport (periplasm) | D-Alanine [periplasm] + H+ [periplasm] -> D-Alanine [cytosol] + H+ [cytosol] | several | - | - | -
DARBt3ipp: D-arabinose transport via proton antiport (periplasm) | H+ [periplasm] + D Arabinose [cytosol] -> H+ [cytosol] + D Arabinose [periplasm] | several | - | - | -
ETOHtrpp: Ethanol reversible transport via diffusion (periplasm) | Ethanol [periplasm] <-> Ethanol [cytosol] | several | - | none (spontaneous) | -
FACOAL40t2pp: Fatty-acid--CoA ligase (butanoate transport via vectoral Co-A coupling) | ATP [cytosol] + CoA [cytosol] + Butyrate (n-C4:0) [periplasm] + H+ [periplasm] -> AMP [cytosol] + Butanoyl-CoA [cytosol] + H+ [cytosol] + Diphosphate [cytosol] | several | - | WP_082811858.1 | -
FEENTER2tpp: Enterochelin transport2 via ABC system periplasm | ATP [cytosol] + Enterochelin [cytosol] + H2O [cytosol] -> ADP [cytosol] + H+ [cytosol] + Phosphate [cytosol] + Enterochelin [periplasm] | several | - | AY555_RS04295 or AY555_RS04300 | -
FUMt2_3pp: Fumarate transport via proton symport (3 H) (periplasm) | Fumarate [periplasm] + 3 H+ [periplasm] -> Fumarate [cytosol] + 3 H+ [cytosol] | several | - | WP_066136791.1 | -
SUCFUMtpp: Succinate:fumarate antiporter (periplasm) | Succinate [cytosol] + Fumarate [periplasm] <-> Fumarate [cytosol] + Succinate [periplasm] | several | - | WP_066136791.1 | -
SUCCt2_3pp: Succintate transport via proton symport (3 H) (periplasm) | 3 H+ [periplasm] + Succinate [periplasm] -> 3 H+ [cytosol] + Succinate [cytosol] | several | - | WP_066136791.1 | -
GLCURt2rpp: D-glucuronate transport via proton symport, reversible (periplasm) | D-Glucuronate [periplasm] + H+ [periplasm] <-> D-Glucuronate [cytosol] + H+ [cytosol] | several | - | - | -
GLUabcpp: L-glutamate transport via ABC system (periplasm) | ATP [cytosol] + H2O [cytosol] + L-Glutamate [periplasm] -> ADP [cytosol] + L-Glutamate [cytosol] + H+ [cytosol] + Phosphate [cytosol] | several | 3.6.3.21 | AY555_RS06680 and AY555_RS06690 and AY555_RS06695 and AY555_RS06685 | -
GLUt2rpp: L-glutamate transport via proton symport, reversible (periplasm) | L-Glutamate [periplasm] + H+ [periplasm] <-> L-Glutamate [cytosol] + H+ [cytosol] | several | - | AY555_RS06375 | -
GLYC3Pabcpp: Sn-Glycerol 3-phosphate transport via ABC system (periplasm) | ATP [cytosol] + H2O [cytosol] + Glycerol 3-phosphate [periplasm] -> ADP [cytosol] + Glycerol 3-phosphate [cytosol] + H+ [cytosol] + Phosphate [cytosol] | several | 3.6.3.20 | - | -
GLYCLTt2rpp: Glycolate transport via proton symport, reversible (periplasm) | Glycolate [periplasm] + H+ [periplasm] <-> Glycolate [cytosol] + H+ [cytosol] | several | - | - | -
GLYCLTt4pp: Glycolate transport via sodium symport (periplasm) | Glycolate [periplasm] + Sodium [periplasm] -> Glycolate [cytosol] + Sodium [cytosol] | several | - | AY555_RS05030 | -
GLYCtpp: Glycerol transport via channel (periplasm) | Glycerol [cytosol] <-> Glycerol [periplasm] | several | - | none (spontaneous) | -
GTHRDabc2pp: Glutathione export via ABC system (cytoplasm to periplasm) | ATP [cytosol] + Reduced glutathione [cytosol] + H2O [cytosol] -> ADP [cytosol] + H+ [cytosol] + Phosphate [cytosol] + Reduced glutathione [periplasm] | several | - | - | -
GUAtpp: Guanine transport via diffusion (periplasm) | Guanine [periplasm] <-> Guanine [cytosol] | several | - | - | -
H2Otpp: H2O transport via diffusion (periplasm) | H2O [periplasm] <-> H2O [cytosol] | several | - | none (spontaneous) | -
H2tpp: Hydrogen transport diffusion (periplasm) | H2 [periplasm] <-> H2 [cytosol] | several | - | none (spontaneous) | -
HISabcpp: L-histidine transport via ABC system (periplasm) | ATP [cytosol] + H2O [cytosol] + L-Histidine [periplasm] -> ADP [cytosol] + H+ [cytosol] + L-Histidine [cytosol] + Phosphate [cytosol] | several | 3.6.3.21 | (AY555_RS01920 and AY555_RS10460) or (AY555_RS06680 and AY555_RS06690 and AY555_RS06695 and AY555_RS06685) | -
HYXNtpp: Hypoxanthine transport (periplasm) | Hypoxanthine [periplasm] <-> Hypoxanthine [cytosol] | several | - | - | -
ILEabcpp: L-isoleucine transport via ABC system (periplasm) | ATP [cytosol] + H2O [cytosol] + L-Isoleucine [periplasm] -> ADP [cytosol] + H+ [cytosol] + L-Isoleucine [cytosol] + Phosphate [cytosol] | several | - | AY555_RS06680 and AY555_RS06690 and AY555_RS06695 and AY555_RS06685 | -
K2L4Aabcpp: KDO(2)-lipid IV A transport via ABC system (periplasm) | ATP [cytosol] + H2O [cytosol] + KDO(2)-lipid IV(A) [cytosol] -> ADP [cytosol] + H+ [cytosol] + Phosphate [cytosol] + KDO(2)-lipid IV(A) [periplasm] | several | - | WP_066132654.1 or WP_082812139.1 | -
LEUabcpp: L-leucine transport via ABC system (periplasm) | ATP [cytosol] + H2O [cytosol] + L-Leucine [periplasm] -> ADP [cytosol] + H+ [cytosol] + L-Leucine [cytosol] + Phosphate [cytosol] | several | - | AY555_RS06680 and AY555_RS06690 and AY555_RS06695 and AY555_RS06685 | -
MALt2_3pp: Malate transport via proton symport (3 H) (periplasm) | 3 H+ [periplasm] + L-Malate [periplasm] -> 3 H+ [cytosol] + L-Malate [cytosol] | several | - | WP_066136791.1 | -
MEOHtrpp: Methanol reversible transport via diffusion (periplasm) | Methanol [periplasm] <-> Methanol [cytosol] | several | - | none (spontaneous) | -
METabcpp: L-methionine transport via ABC system (periplasm) | ATP [cytosol] + H2O [cytosol] + L-Methionine [periplasm] -> ADP [cytosol] + H+ [cytosol] + L-Methionine [cytosol] + Phosphate [cytosol] | several | - | (AY555_RS06210 and WP_082811887.1) or (AY555_RS06210 and AY555_RS06215 and WP_082811887.1) or (AY555_RS06680 and AY555_RS06690 and AY555_RS06695 and AY555_RS06685) | -
PA120abcpp: Phosphatidate transport via ABC system (n-C12:0, periplasm) | ATP [cytosol] + H2O [cytosol] + 1,2-didodecanoyl-sn-glycerol 3-phosphate [cytosol] -> ADP [cytosol] + H+ [cytosol] + Phosphate [cytosol] + 1,2-didodecanoyl-sn-glycerol 3-phosphate [periplasm] | several | - | WP_066132654.1 or WP_082812139.1 | -
PA140abcpp: Phosphatidate transport via ABC system (n-C14:0, periplasm) | ATP [cytosol] + H2O [cytosol] + 1,2-ditetradecanoyl-sn-glycerol 3-phosphate [cytosol] -> ADP [cytosol] + H+ [cytosol] + Phosphate [cytosol] + 1,2-ditetradecanoyl-sn-glycerol 3-phosphate [periplasm] | several | - | WP_066132654.1 or WP_082812139.1 | -
PA141abcpp: Phosphatidate transport via ABC system (n-C14:1, periplasm) | ATP [cytosol] + H2O [cytosol] + 1,2-ditetradec-7-enoyl-sn-glycerol 3-phosphate [cytosol] -> ADP [cytosol] + H+ [cytosol] + Phosphate [cytosol] + 1,2-ditetradec-7-enoyl-sn-glycerol 3-phosphate [periplasm] | several | - | WP_066132654.1 or WP_082812139.1 | -
PA160abcpp: Phosphatidate transport via ABC system (n-C16:0, periplasm) | ATP [cytosol] + H2O [cytosol] + 1,2-dihexadecanoyl-sn-glycerol 3-phosphate [cytosol] -> ADP [cytosol] + H+ [cytosol] + Phosphate [cytosol] + 1,2-dihexadecanoyl-sn-glycerol 3-phosphate [periplasm] | several | - | WP_066132654.1 or WP_082812139.1 | -
PA161abcpp: Phosphatidate transport via ABC system (n-C16:1, periplasm) | ATP [cytosol] + H2O [cytosol] + 1,2-dihexadec-9-enoyl-sn-glycerol 3-phosphate [cytosol] -> ADP [cytosol] + H+ [cytosol] + Phosphate [cytosol] + 1,2-dihexadec-9-enoyl-sn-glycerol 3-phosphate [periplasm] | several | - | WP_066132654.1 or WP_082812139.1 | -
PA180abcpp: Phosphatidate transport via ABC system (n-C18:0, periplasm) | ATP [cytosol] + H2O [cytosol] + 1,2-dioctadecanoyl-sn-glycerol 3-phosphate [cytosol] -> ADP [cytosol] + H+ [cytosol] + Phosphate [cytosol] + 1,2-dioctadecanoyl-sn-glycerol 3-phosphate [periplasm] | several | - | WP_066132654.1 or WP_082812139.1 | -
PA181abcpp: Phosphatidate transport via ABC system (n-C18:1, periplasm) | ATP [cytosol] + H2O [cytosol] + 1,2-dioctadec-11-enoyl-sn-glycerol 3-phosphate [cytosol] -> ADP [cytosol] + H+ [cytosol] + Phosphate [cytosol] + 1,2-dioctadec-11-enoyl-sn-glycerol 3-phosphate [periplasm] | several | - | WP_066132654.1 or WP_082812139.1 | -
PACt3: Phenylacetic acid transport via sodium symport MSF | Sodium [periplasm] + Phenylacetic acid [periplasm] <-> Sodium [cytosol] + Phenylacetic acid [cytosol] | several | - | AY555_RS05030 | -
PE120abcpp: Phosphatidylethanolamine transport via ABC system (n-C12:0, periplasm) | ATP [cytosol] + H2O [cytosol] + Phosphatidylethanolamine (didodecanoyl, n-C12:0) [cytosol] -> ADP [cytosol] + H+ [cytosol] + Phosphate [cytosol] + Phosphatidylethanolamine (didodecanoyl, n-C12:0) [periplasm] | several | - | WP_066132654.1 or WP_082812139.1 | -
PE140abcpp: Phosphatidylethanolamine transport via ABC system (n-C14:0, periplasm) | ATP [cytosol] + H2O [cytosol] + Phosphatidylethanolamine (ditetradecanoyl, n-C14:0) [cytosol] -> ADP [cytosol] + H+ [cytosol] + Phosphate [cytosol] + Phosphatidylethanolamine (ditetradecanoyl, n-C14:0) [periplasm] | several | - | WP_066132654.1 or WP_082812139.1 | -
PE141abcpp: Phosphatidylethanolamine transport via ABC system (n-C14:1, periplasm) | ATP [cytosol] + H2O [cytosol] + Phosphatidylethanolamine (ditetradec-7-enoyl, n-C14:1) [cytosol] -> ADP [cytosol] + H+ [cytosol] + Phosphate [cytosol] + Phosphatidylethanolamine (ditetradec-7-enoyl, n-C14:1) [periplasm] | several | - | WP_066132654.1 or WP_082812139.1 | -
PE160abcpp: Phosphatidylethanolamine transport via ABC system (n-C16:0, periplasm) | ATP [cytosol] + H2O [cytosol] + Phosphatidylethanolamine (dihexadecanoyl, n-C16:0) [cytosol] -> ADP [cytosol] + H+ [cytosol] + Phosphate [cytosol] + Phosphatidylethanolamine (dihexadecanoyl, n-C16:0) [periplasm] | several | - | WP_066132654.1 or WP_082812139.1 | -
PE180abcpp: Phosphatidylethanolamine transport via ABC system (n-C18:0, periplasm) | ATP [cytosol] + H2O [cytosol] + Phosphatidylethanolamine (dioctadecanoyl, n-C18:0) [cytosol] -> ADP [cytosol] + H+ [cytosol] + Phosphate [cytosol] + Phosphatidylethanolamine (dioctadecanoyl, n-C18:0) [periplasm] | several | - | WP_066132654.1 or WP_082812139.1 | -
PE181abcpp: Phosphatidylethanolamine transport via ABC system (n-C18:1, periplasm) | ATP [cytosol] + H2O [cytosol] + Phosphatidylethanolamine (dioctadec-11-enoyl, n-C18:1) [cytosol] -> ADP [cytosol] + H+ [cytosol] + Phosphate [cytosol] + Phosphatidylethanolamine (dioctadec-11-enoyl, n-C18:1) [periplasm] | several | - | WP_066132654.1 or WP_082812139.1 | -
PG120abcpp: Phosphatidylglycerol transport via ABC system (n-C12:0, periplasm) | ATP [cytosol] + H2O [cytosol] + Phosphatidylglycerol (didodecanoyl, n-C12:0) [cytosol] -> ADP [cytosol] + H+ [cytosol] + Phosphate [cytosol] + Phosphatidylglycerol (didodecanoyl, n-C12:0) [periplasm] | several | - | WP_066132654.1 or WP_082812139.1 | -
PG140abcpp: Phosphatidylglycerol transport via ABC system (n-C14:0, periplasm) | ATP [cytosol] + H2O [cytosol] + Phosphatidylglycerol (ditetradecanoyl, n-C14:0) [cytosol] -> ADP [cytosol] + H+ [cytosol] + Phosphate [cytosol] + Phosphatidylglycerol (ditetradecanoyl, n-C14:0) [periplasm] | several | - | WP_066132654.1 or WP_082812139.1 | -
PG141abcpp: Phosphatidylglycerol transport via ABC system (n-C14:1, periplasm) | ATP [cytosol] + H2O [cytosol] + Phosphatidylglycerol (ditetradec-7-enoyl, n-C14:1) [cytosol] -> ADP [cytosol] + H+ [cytosol] + Phosphate [cytosol] + Phosphatidylglycerol (ditetradec-7-enoyl, n-C14:1) [periplasm] | several | - | WP_066132654.1 or WP_082812139.1 | -
PG160abcpp: Phosphatidylglycerol transport via ABC system (n-C16:0, periplasm) | ATP [cytosol] + H2O [cytosol] + Phosphatidylglycerol (dihexadecanoyl, n-C16:0) [cytosol] -> ADP [cytosol] + H+ [cytosol] + Phosphate [cytosol] + Phosphatidylglycerol (dihexadecanoyl, n-C16:0) [periplasm] | several | - | WP_066132654.1 or WP_082812139.1 | -
PG161abcpp: Phosphatidylglycerol transport via ABC system (n-C16:1, periplasm) | ATP [cytosol] + H2O [cytosol] + Phosphatidylglycerol (dihexadec-9-enoyl, n-C16:1) [cytosol] -> ADP [cytosol] + H+ [cytosol] + Phosphate [cytosol] + Phosphatidylglycerol (dihexadec-9-enoyl, n-C16:1) [periplasm] | several | - | WP_066132654.1 or WP_082812139.1 | -
PG180abcpp: Phosphatidylglycerol transport via ABC system (n-C18:0, periplasm) | ATP [cytosol] + H2O [cytosol] + Phosphatidylglycerol (dioctadecanoyl, n-C18:0) [cytosol] -> ADP [cytosol] + H+ [cytosol] + Phosphate [cytosol] + Phosphatidylglycerol (dioctadecanoyl, n-C18:0) [periplasm] | several | - | WP_066132654.1 or WP_082812139.1 | -
PG181abcpp: Phosphatidylglycerol transport via ABC system (n-C18:1, periplasm) | ATP [cytosol] + H2O [cytosol] + Phosphatidylglycerol (dioctadec-11-enoyl, n-C18:1) [cytosol] -> ADP [cytosol] + H+ [cytosol] + Phosphate [cytosol] + Phosphatidylglycerol (dioctadec-11-enoyl, n-C18:1) [periplasm] | several | - | WP_066132654.1 or WP_082812139.1 | -
PGP120abcpp: Phosphatidylglycerophosphate transport via ABC system (n-C12:0, periplasm) | ATP [cytosol] + H2O [cytosol] + Phosphatidylglycerophosphate (didodecanoyl, n-C12:0) [cytosol] -> ADP [cytosol] + H+ [cytosol] + Phosphate [cytosol] + Phosphatidylglycerophosphate (didodecanoyl, n-C12:0) [periplasm] | several | - | WP_066132654.1 or WP_082812139.1 | -
PGP140abcpp: Phosphatidylglycerophosphate transport via ABC system (n-C14:0, periplasm) | ATP [cytosol] + H2O [cytosol] + Phosphatidylglycerophosphate (ditetradecanoyl, n-C14:0) [cytosol] -> ADP [cytosol] + H+ [cytosol] + Phosphate [cytosol] + Phosphatidylglycerophosphate (ditetradecanoyl, n-C14:0) [periplasm] | several | - | WP_066132654.1 or WP_082812139.1 | -
PGP141abcpp: Phosphatidylglycerophosphate transport via ABC system (n-C14:1, periplasm) | ATP [cytosol] + H2O [cytosol] + Phosphatidylglycerophosphate (ditetradec-7-enoyl, n-C14:1) [cytosol] -> ADP [cytosol] + H+ [cytosol] + Phosphate [cytosol] + Phosphatidylglycerophosphate (ditetradec-7-enoyl, n-C14:1) [periplasm] | several | - | WP_066132654.1 or WP_082812139.1 | -
PGP160abcpp: Phosphatidylglycerophosphate transport via ABC system (n-C16:0, periplasm) | ATP [cytosol] + H2O [cytosol] + Phosphatidylglycerophosphate (dihexadecanoyl, n-C16:0) [cytosol] -> ADP [cytosol] + H+ [cytosol] + Phosphate [cytosol] + Phosphatidylglycerophosphate (dihexadecanoyl, n-C16:0) [periplasm] | several | - | WP_066132654.1 or WP_082812139.1 | -
PGP161abcpp: Phosphatidylglycerophosphate transport via ABC system (n-C16:1, periplasm) | ATP [cytosol] + H2O [cytosol] + Phosphatidylglycerophosphate (dihexadec-9-enoyl, n-C16:1) [cytosol] -> ADP [cytosol] + H+ [cytosol] + Phosphate [cytosol] + Phosphatidylglycerophosphate (dihexadec-9-enoyl, n-C16:1) [periplasm] | several | - | WP_066132654.1 or WP_082812139.1 | -
PGP180abcpp: Phosphatidylglycerophosphate transport via ABC system (n-C18:0, periplasm) | ATP [cytosol] + H2O [cytosol] + Phosphatidylglycerophosphate (dioctadecanoyl, n-C18:0) [cytosol] -> ADP [cytosol] + H+ [cytosol] + Phosphate [cytosol] + Phosphatidylglycerophosphate (dioctadecanoyl, n-C18:0) [periplasm] | several | - | WP_066132654.1 or WP_082812139.1 | -
PGP181abcpp: Phosphatidylglycerophosphate transport via ABC system (n-C18:1, periplasm) | ATP [cytosol] + H2O [cytosol] + Phosphatidylglycerophosphate (dioctadec-11-enoyl, n-C18:1) [cytosol] -> ADP [cytosol] + H+ [cytosol] + Phosphate [cytosol] + Phosphatidylglycerophosphate (dioctadec-11-enoyl, n-C18:1) [periplasm] | several | - | WP_066132654.1 or WP_082812139.1 | -
PPA_1pp: Inorganic diphosphatase (one proton translocation) (periplasm) | H2O [cytosol] + Diphosphate [cytosol] -> 2 Phosphate [cytosol] + H+ [periplasm] | several | 3.6.1.1 | AY555_RS08200 | -
PPAt4pp: Na+/Propionate symporter (periplasm) | Sodium [periplasm] + Propionate (n-C3:0) [periplasm] -> Sodium [cytosol] + Propionate (n-C3:0) [cytosol] | several | - | putP | -
PPPNt2rpp: 3-phenylpropionate transport via proton symport, reversible (periplasm) | H+ [periplasm] + Phenylpropanoate [periplasm] <-> H+ [cytosol] + Phenylpropanoate [cytosol] | several | - | AY555_RS07725 | -
PROabcpp: L-proline transport via ABC system (periplasm) | ATP [cytosol] + H2O [cytosol] + L-Proline [periplasm] -> ADP [cytosol] + H+ [cytosol] + Phosphate [cytosol] + L-Proline [cytosol] | several | - | AY555_RS06680 and AY555_RS06690 and AY555_RS06695 and AY555_RS06685 | -
PROt2rpp: L-proline reversible transport via proton symport (periplasm) | H+ [periplasm] + L-Proline [periplasm] <-> H+ [cytosol] + L-Proline [cytosol] | several | - | WP_066136571.1 | -
PROt4pp: Na+/Proline-L symporter (periplasm) | Sodium [periplasm] + L-Proline [periplasm] -> Sodium [cytosol] + L-Proline [cytosol] | several | - | putP | -
PTRCabcpp: Putrescine transport via ABC system (periplasm) | ATP [cytosol] + H2O [cytosol] + Putrescine [periplasm] -> ADP [cytosol] + H+ [cytosol] + Phosphate [cytosol] + Putrescine [cytosol] | several | 3.6.3.31 | AY555_RS01515 and AY555_RS01525 and WP_082811790.1 and AY555_RS01520 | -
PTRCORNt7pp: Putrescine/ornithine antiporter (periplasm) | Ornithine [cytosol] + Putrescine [periplasm] <-> Putrescine [cytosol] + Ornithine [periplasm] | several | - | - | -
ARGORNt7pp: Arginine/ornithine antiporter (periplasm) | Ornithine [cytosol] + L-Arginine [periplasm] <-> L-Arginine [cytosol] + Ornithine [periplasm] | several | - | WP_066136364.1 | -
ARGt3pp: L-arginine transport out via proton antiport (cytoplasm to periplasm) | L-Arginine [cytosol] + H+ [periplasm] -> H+ [cytosol] + L-Arginine [periplasm] | several | - | WP_066136631.1 | -
ARGabcpp: L-arginine transport via ABC system (periplasm) | ATP [cytosol] + H2O [cytosol] + L-Arginine [periplasm] -> ADP [cytosol] + L-Arginine [cytosol] + H+ [cytosol] + Phosphate [cytosol] | several | 3.6.3.21 | (AY555_RS01920 and AY555_RS10460) or (AY555_RS06680 and AY555_RS06690 and AY555_RS06695 and AY555_RS06685) | -
PYDAMtpp: Pyridoxamine import | Pyridoxamine [periplasm] -> Pyridoxamine [cytosol] | several | - | - | -
PYRt2rpp: Pyruvate reversible transport via proton symport (periplasm) | H+ [periplasm] + Pyruvate [periplasm] <-> H+ [cytosol] + Pyruvate [cytosol] | several | - | - | -
SALCHS4abcpp: Salmochelin S4 transport via ABC system periplasm | ATP [cytosol] + H2O [cytosol] + Salmochelin-S4 [cytosol] -> ADP [cytosol] + H+ [cytosol] + Phosphate [cytosol] + Salmochelin-S4 [periplasm] | several | - | AY555_RS04295 or AY555_RS04300 | -
SERt2rpp: L-serine reversible transport via proton symport (periplasm) | H+ [periplasm] + L-Serine [periplasm] <-> H+ [cytosol] + L-Serine [cytosol] | several | - | AY555_RS00350 | -
TARTt2_3pp: D-tartrate transport via proton symport (3 H) (periplasm) | 3 H+ [periplasm] + D-tartrate [periplasm] -> 3 H+ [cytosol] + D-tartrate [cytosol] | several | - | WP_066136791.1 | -
TOLtpp: Toluene transport via diffusion | Toluene [periplasm] <-> Toluene [cytosol] | several | - | - | -
UHBZ1t_pp: UHBZ1t LPAREN pp RPAREN | H+ [periplasm] + 4-Hydroxybenzoate [periplasm] <-> 4-Hydroxybenzoate [cytosol] + H+ [cytosol] | several | - | - | -
VALabcpp: L-valine transport via ABC system (periplasm) | ATP [cytosol] + H2O [cytosol] + L-Valine [periplasm] -> ADP [cytosol] + H+ [cytosol] + Phosphate [cytosol] + L-Valine [cytosol] | several | - | AY555_RS06680 and AY555_RS06690 and AY555_RS06695 and AY555_RS06685 | -
CYSabcpp: L-cysteine uptake via ABC system (periplasm) | ATP [cytosol] + H2O [cytosol] + L-Cysteine [periplasm] -> ADP [cytosol] + L-Cysteine [cytosol] + H+ [cytosol] + Phosphate [cytosol] | several | 3.6.3.21 | AY555_RS01400 and AY555_RS01925 and AY555_RS07740 | -
CYStpp: L-cysteine export via facilitated transport | L-Cysteine [cytosol] -> L-Cysteine [periplasm] | several | - | AY555_RS05040 | -
FORt2pp: Formate transport via proton symport (uptake only, periplasm) | Formate [periplasm] + H+ [periplasm] -> Formate [cytosol] + H+ [cytosol] | several | - | AY555_RS09765 | -
FORtppi: Formate transport via diffusion (cytoplasm to periplasm) | Formate [cytosol] -> Formate [periplasm] | several | - | AY555_RS09765 | -
INDOLEt2pp: Indole transport via proton symport, irreversible (periplasm) | H+ [cytosol] + Indole [cytosol] -> H+ [periplasm] + Indole [periplasm] | several | - | AY555_RS04490 or (AY555_RS07845 and AY555_RS04490) or (AY555_RS07845 and AY555_RS04490 and AY555_RS08375) | -
INDOLEt2rpp: Indole transport via proton symport, reversible (periplasm) | H+ [periplasm] + Indole [periplasm] <-> H+ [cytosol] + Indole [cytosol] | several | - | - | -
LYSabcpp: L-lysine transport via ABC system (periplasm) | ATP [cytosol] + H2O [cytosol] + L-Lysine [periplasm] -> ADP [cytosol] + H+ [cytosol] + L-Lysine [cytosol] + Phosphate [cytosol] | several | 3.6.3.21 | (AY555_RS01920 and AY555_RS10460) or (AY555_RS04255 and WP_066136543.1 and AY555_RS04260 and AY555_RS04270) | -
LYSt3pp: L-lysine transport out via proton antiport (cytoplasm to periplasm) | L-Lysine [cytosol] + H+ [periplasm] -> H+ [cytosol] + L-Lysine [periplasm] | several | - | WP_066136631.1 | -

Genes: AY555_RS05030, AY555_RS01920, AY555_RS10460, AY555_RS06680, AY555_RS06690, AY555_RS06695, AY555_RS06685, WP_066136364.1, WP_066136631.1, WP_066136791.1, AY555_RS06375, AY555_RS10370, WP_066136571.1, AY555_RS01400, AY555_RS01925, AY555_RS07740, AY555_RS05040, WP_082811858.1, AY555_RS04295, AY555_RS04300, AY555_RS09765, AY555_RS04490, AY555_RS07845, AY555_RS08375, WP_066132654.1, WP_082812139.1, AY555_RS04255, WP_066136543.1, AY555_RS04260, AY555_RS04270, AY555_RS06210, WP_082811887.1, AY555_RS06215, AY555_RS08200, putP, AY555_RS07725, AY555_RS01515, AY555_RS01525, WP_082811790.1, AY555_RS01520, AY555_RS00350